# glysoja_003926 targets (part 5 of 5)

Organism: Glycine soja
Source: PlantRegMap
Method: promoter scan with the factor's binding motif, no further support

Genes with the motif in their promoter, continued:
glysoja_041120, glysoja_041121, glysoja_041123, glysoja_041124, glysoja_041129, glysoja_041146, glysoja_041150, glysoja_041152, glysoja_041155, glysoja_041161, glysoja_041165, glysoja_041166, glysoja_041168, glysoja_041172, glysoja_041176, glysoja_041178, glysoja_041183, glysoja_041193, glysoja_041198, glysoja_041205, glysoja_041206, glysoja_041211, glysoja_041218, glysoja_041229, glysoja_041230,
glysoja_041231, glysoja_041232, glysoja_041238, glysoja_041245, glysoja_041247, glysoja_041252, glysoja_041258, glysoja_041262, glysoja_041263, glysoja_041264, glysoja_041266, glysoja_041277, glysoja_041280, glysoja_041289, glysoja_041298, glysoja_041305, glysoja_041318, glysoja_041320, glysoja_041328, glysoja_041333, glysoja_041353, glysoja_041356, glysoja_041357, glysoja_041360, glysoja_041372,
glysoja_041373, glysoja_041374, glysoja_041380, glysoja_041383, glysoja_041386, glysoja_041396, glysoja_041398, glysoja_041403, glysoja_041409, glysoja_041413, glysoja_041429, glysoja_041432, glysoja_041466, glysoja_041468, glysoja_041483, glysoja_041495, glysoja_041502, glysoja_041521, glysoja_041522, glysoja_041529, glysoja_041535, glysoja_041543, glysoja_041554, glysoja_041558, glysoja_041568,
glysoja_041575, glysoja_041578, glysoja_041584, glysoja_041587, glysoja_041588, glysoja_041590, glysoja_041591, glysoja_041593, glysoja_041595, glysoja_041596, glysoja_041597, glysoja_041600, glysoja_041602, glysoja_041603, glysoja_041614, glysoja_041616, glysoja_041617, glysoja_041621, glysoja_041624, glysoja_041627, glysoja_041629, glysoja_041630, glysoja_041631, glysoja_041640, glysoja_041646,
glysoja_041656, glysoja_041663, glysoja_041665, glysoja_041669, glysoja_041677, glysoja_041678, glysoja_041681, glysoja_041683, glysoja_041690, glysoja_041692, glysoja_041693, glysoja_041694, glysoja_041708, glysoja_041709, glysoja_041712, glysoja_041718, glysoja_041721, glysoja_041726, glysoja_041727, glysoja_041729, glysoja_041731, glysoja_041738, glysoja_041744, glysoja_041752, glysoja_041757,
glysoja_041762, glysoja_041763, glysoja_041766, glysoja_041780, glysoja_041783, glysoja_041784, glysoja_041799, glysoja_041802, glysoja_041804, glysoja_041820, glysoja_041821, glysoja_041826, glysoja_041834, glysoja_041835, glysoja_041845, glysoja_041852, glysoja_041854, glysoja_041866, glysoja_041872, glysoja_041887, glysoja_041894, glysoja_041906, glysoja_041908, glysoja_041920, glysoja_041924,
glysoja_041928, glysoja_041931, glysoja_041950, glysoja_041957, glysoja_041960, glysoja_041968, glysoja_041970, glysoja_041975, glysoja_041979, glysoja_041988, glysoja_041991, glysoja_042001, glysoja_042004, glysoja_042032, glysoja_042033, glysoja_042034, glysoja_042036, glysoja_042047, glysoja_042052, glysoja_042081, glysoja_042091, glysoja_042098, glysoja_042100, glysoja_042108, glysoja_042128,
glysoja_042129, glysoja_042136, glysoja_042144, glysoja_042145, glysoja_042152, glysoja_042158, glysoja_042159, glysoja_042169, glysoja_042172, glysoja_042180, glysoja_042186, glysoja_042189, glysoja_042190, glysoja_042194, glysoja_042198, glysoja_042201, glysoja_042205, glysoja_042210, glysoja_042215, glysoja_042217, glysoja_042218, glysoja_042220, glysoja_042224, glysoja_042226, glysoja_042227,
glysoja_042235, glysoja_042248, glysoja_042250, glysoja_042256, glysoja_042270, glysoja_042271, glysoja_042278, glysoja_042284, glysoja_042289, glysoja_042292, glysoja_042298, glysoja_042301, glysoja_042309, glysoja_042318, glysoja_042320, glysoja_042323, glysoja_042328, glysoja_042364, glysoja_042381, glysoja_042388, glysoja_042401, glysoja_042407, glysoja_042408, glysoja_042420, glysoja_042425,
glysoja_042426, glysoja_042427, glysoja_042428, glysoja_042430, glysoja_042435, glysoja_042436, glysoja_042445, glysoja_042455, glysoja_042457, glysoja_042461, glysoja_042464, glysoja_042469, glysoja_042477, glysoja_042485, glysoja_042486, glysoja_042492, glysoja_042494, glysoja_042495, glysoja_042497, glysoja_042500, glysoja_042510, glysoja_042513, glysoja_042528, glysoja_042529, glysoja_042531,
glysoja_042537, glysoja_042540, glysoja_042547, glysoja_042551, glysoja_042552, glysoja_042553, glysoja_042574, glysoja_042575, glysoja_042577, glysoja_042588, glysoja_042596, glysoja_042602, glysoja_042608, glysoja_042610, glysoja_042622, glysoja_042630, glysoja_042637, glysoja_042641, glysoja_042662, glysoja_042666, glysoja_042675, glysoja_042694, glysoja_042698, glysoja_042704, glysoja_042710,
glysoja_042740, glysoja_042741, glysoja_042750, glysoja_042753, glysoja_042756, glysoja_042786, glysoja_042787, glysoja_042791, glysoja_042807, glysoja_042823, glysoja_042830, glysoja_042836, glysoja_042842, glysoja_042852, glysoja_042858, glysoja_042864, glysoja_042907, glysoja_042908, glysoja_042918, glysoja_042931, glysoja_042937, glysoja_042939, glysoja_042942, glysoja_042943, glysoja_042947,
glysoja_042960, glysoja_042964, glysoja_042969, glysoja_042986, glysoja_042991, glysoja_042993, glysoja_042994, glysoja_042996, glysoja_043006, glysoja_043007, glysoja_043010, glysoja_043011, glysoja_043014, glysoja_043016, glysoja_043019, glysoja_043021, glysoja_043028, glysoja_043033, glysoja_043037, glysoja_043045, glysoja_043052, glysoja_043056, glysoja_043059, glysoja_043061, glysoja_043064,
glysoja_043065, glysoja_043074, glysoja_043079, glysoja_043081, glysoja_043084, glysoja_043085, glysoja_043088, glysoja_043092, glysoja_043102, glysoja_043104, glysoja_043106, glysoja_043113, glysoja_043120, glysoja_043125, glysoja_043139, glysoja_043144, glysoja_043147, glysoja_043159, glysoja_043167, glysoja_043170, glysoja_043171, glysoja_043177, glysoja_043185, glysoja_043188, glysoja_043194,
glysoja_043210, glysoja_043215, glysoja_043216, glysoja_043219, glysoja_043241, glysoja_043246, glysoja_043248, glysoja_043259, glysoja_043260, glysoja_043272, glysoja_043273, glysoja_043275, glysoja_043276, glysoja_043283, glysoja_043287, glysoja_043291, glysoja_043296, glysoja_043297, glysoja_043299, glysoja_043300, glysoja_043306, glysoja_043322, glysoja_043328, glysoja_043330, glysoja_043335,
glysoja_043341, glysoja_043348, glysoja_043352, glysoja_043353, glysoja_043358, glysoja_043359, glysoja_043364, glysoja_043376, glysoja_043380, glysoja_043401, glysoja_043414, glysoja_043425, glysoja_043426, glysoja_043431, glysoja_043434, glysoja_043435, glysoja_043438, glysoja_043442, glysoja_043443, glysoja_043444, glysoja_043447, glysoja_043448, glysoja_043449, glysoja_043451, glysoja_043453,
glysoja_043462, glysoja_043463, glysoja_043471, glysoja_043475, glysoja_043493, glysoja_043498, glysoja_043510, glysoja_043514, glysoja_043517, glysoja_043520, glysoja_043533, glysoja_043535, glysoja_043543, glysoja_043560, glysoja_043564, glysoja_043574, glysoja_043581, glysoja_043583, glysoja_043589, glysoja_043591, glysoja_043601, glysoja_043603, glysoja_043626, glysoja_043632, glysoja_043642,
glysoja_043643, glysoja_043645, glysoja_043647, glysoja_043648, glysoja_043652, glysoja_043653, glysoja_043654, glysoja_043658, glysoja_043659, glysoja_043664, glysoja_043673, glysoja_043677, glysoja_043684, glysoja_043706, glysoja_043707, glysoja_043726, glysoja_043742, glysoja_043753, glysoja_043759, glysoja_043769, glysoja_043772, glysoja_043780, glysoja_043790, glysoja_043800, glysoja_043801,
glysoja_043806, glysoja_043811, glysoja_043819, glysoja_043822, glysoja_043837, glysoja_043843, glysoja_043845, glysoja_043846, glysoja_043852, glysoja_043854, glysoja_043863, glysoja_043864, glysoja_043872, glysoja_043876, glysoja_043887, glysoja_043888, glysoja_043892, glysoja_043899, glysoja_043900, glysoja_043901, glysoja_043906, glysoja_043908, glysoja_043909, glysoja_043910, glysoja_043911,
glysoja_043912, glysoja_043916, glysoja_043924, glysoja_043925, glysoja_043930, glysoja_043936, glysoja_043943, glysoja_043945, glysoja_043953, glysoja_043959, glysoja_043961, glysoja_043973, glysoja_043982, glysoja_043983, glysoja_043989, glysoja_043992, glysoja_043993, glysoja_043995, glysoja_044003, glysoja_044005, glysoja_044010, glysoja_044014, glysoja_044015, glysoja_044025, glysoja_044031,
glysoja_044045, glysoja_044049, glysoja_044051, glysoja_044061, glysoja_044062, glysoja_044063, glysoja_044068, glysoja_044070, glysoja_044072, glysoja_044075, glysoja_044079, glysoja_044083, glysoja_044093, glysoja_044095, glysoja_044098, glysoja_044108, glysoja_044109, glysoja_044114, glysoja_044118, glysoja_044124, glysoja_044125, glysoja_044131, glysoja_044132, glysoja_044136, glysoja_044139,
glysoja_044153, glysoja_044155, glysoja_044156, glysoja_044165, glysoja_044167, glysoja_044168, glysoja_044176, glysoja_044190, glysoja_044191, glysoja_044199, glysoja_044207, glysoja_044210, glysoja_044224, glysoja_044225, glysoja_044231, glysoja_044232, glysoja_044235, glysoja_044236, glysoja_044243, glysoja_044248, glysoja_044250, glysoja_044253, glysoja_044254, glysoja_044255, glysoja_044256,
glysoja_044258, glysoja_044259, glysoja_044265, glysoja_044268, glysoja_044272, glysoja_044279, glysoja_044283, glysoja_044287, glysoja_044288, glysoja_044317, glysoja_044318, glysoja_044322, glysoja_044323, glysoja_044328, glysoja_044333, glysoja_044334, glysoja_044338, glysoja_044341, glysoja_044344, glysoja_044345, glysoja_044347, glysoja_044349, glysoja_044352, glysoja_044353, glysoja_044358,
glysoja_044360, glysoja_044366, glysoja_044370, glysoja_044374, glysoja_044397, glysoja_044405, glysoja_044408, glysoja_044419, glysoja_044421, glysoja_044422, glysoja_044425, glysoja_044430, glysoja_044434, glysoja_044440, glysoja_044442, glysoja_044450, glysoja_044451, glysoja_044455, glysoja_044457, glysoja_044464, glysoja_044488, glysoja_044509, glysoja_044511, glysoja_044518, glysoja_044526,
glysoja_044532, glysoja_044535, glysoja_044537, glysoja_044546, glysoja_044548, glysoja_044549, glysoja_044555, glysoja_044560, glysoja_044566, glysoja_044570, glysoja_044578, glysoja_044579, glysoja_044591, glysoja_044594, glysoja_044598, glysoja_044605, glysoja_044607, glysoja_044610, glysoja_044612, glysoja_044613, glysoja_044624, glysoja_044630, glysoja_044632, glysoja_044645, glysoja_044646,
glysoja_044647, glysoja_044649, glysoja_044650, glysoja_044655, glysoja_044672, glysoja_044682, glysoja_044683, glysoja_044684, glysoja_044685, glysoja_044686, glysoja_044687, glysoja_044707, glysoja_044710, glysoja_044711, glysoja_044717, glysoja_044720, glysoja_044737, glysoja_044739, glysoja_044742, glysoja_044746, glysoja_044748, glysoja_044759, glysoja_044766, glysoja_044784, glysoja_044793,
glysoja_044800, glysoja_044810, glysoja_044811, glysoja_044814, glysoja_044819, glysoja_044825, glysoja_044842, glysoja_044847, glysoja_044861, glysoja_044881, glysoja_044882, glysoja_044904, glysoja_044906, glysoja_044908, glysoja_044916, glysoja_044920, glysoja_044927, glysoja_044931, glysoja_044932, glysoja_044934, glysoja_044937, glysoja_044938, glysoja_044940, glysoja_044943, glysoja_044945,
glysoja_044947, glysoja_044951, glysoja_044956, glysoja_044959, glysoja_044962, glysoja_044974, glysoja_044992, glysoja_044998, glysoja_045008, glysoja_045011, glysoja_045012, glysoja_045013, glysoja_045015, glysoja_045020, glysoja_045022, glysoja_045029, glysoja_045031, glysoja_045054, glysoja_045067, glysoja_045073, glysoja_045075, glysoja_045083, glysoja_045088, glysoja_045092, glysoja_045094,
glysoja_045105, glysoja_045107, glysoja_045108, glysoja_045110, glysoja_045114, glysoja_045119, glysoja_045152, glysoja_045166, glysoja_045169, glysoja_045170, glysoja_045171, glysoja_045188, glysoja_045191, glysoja_045193, glysoja_045194, glysoja_045199, glysoja_045202, glysoja_045203, glysoja_045206, glysoja_045211, glysoja_045212, glysoja_045218, glysoja_045224, glysoja_045229, glysoja_045251,
glysoja_045254, glysoja_045255, glysoja_045279, glysoja_045287, glysoja_045303, glysoja_045309, glysoja_045312, glysoja_045314, glysoja_045315, glysoja_045318, glysoja_045327, glysoja_045330, glysoja_045336, glysoja_045338, glysoja_045345, glysoja_045349, glysoja_045366, glysoja_045369, glysoja_045382, glysoja_045383, glysoja_045385, glysoja_045395, glysoja_045399, glysoja_045400, glysoja_045408,
glysoja_045411, glysoja_045412, glysoja_045418, glysoja_045424, glysoja_045442, glysoja_045446, glysoja_045452, glysoja_045460, glysoja_045461, glysoja_045462, glysoja_045464, glysoja_045467, glysoja_045470, glysoja_045475, glysoja_045476, glysoja_045480, glysoja_045482, glysoja_045485, glysoja_045487, glysoja_045490, glysoja_045493, glysoja_045500, glysoja_045502, glysoja_045519, glysoja_045531,
glysoja_045535, glysoja_045539, glysoja_045544, glysoja_045549, glysoja_045550, glysoja_045551, glysoja_045562, glysoja_045570, glysoja_045577, glysoja_045578, glysoja_045584, glysoja_045587, glysoja_045588, glysoja_045590, glysoja_045592, glysoja_045593, glysoja_045597, glysoja_045598, glysoja_045599, glysoja_045600, glysoja_045607, glysoja_045613, glysoja_045634, glysoja_045639, glysoja_045640,
glysoja_045653, glysoja_045655, glysoja_045680, glysoja_045687, glysoja_045692, glysoja_045694, glysoja_045695, glysoja_045698, glysoja_045720, glysoja_045722, glysoja_045724, glysoja_045730, glysoja_045739, glysoja_045751, glysoja_045752, glysoja_045754, glysoja_045760, glysoja_045763, glysoja_045764, glysoja_045765, glysoja_045766, glysoja_045769, glysoja_045777, glysoja_045778, glysoja_045787,
glysoja_045796, glysoja_045798, glysoja_045799, glysoja_045805, glysoja_045806, glysoja_045814, glysoja_045819, glysoja_045820, glysoja_045822, glysoja_045824, glysoja_045829, glysoja_045830, glysoja_045851, glysoja_045855, glysoja_045859, glysoja_045862, glysoja_045887, glysoja_045891, glysoja_045903, glysoja_045906, glysoja_045909, glysoja_045924, glysoja_045927, glysoja_045928, glysoja_045931,
glysoja_045942, glysoja_045949, glysoja_045954, glysoja_045957, glysoja_045966, glysoja_045970, glysoja_045973, glysoja_045982, glysoja_045989, glysoja_045994, glysoja_046006, glysoja_046010, glysoja_046017, glysoja_046018, glysoja_046019, glysoja_046020, glysoja_046023, glysoja_046031, glysoja_046032, glysoja_046034, glysoja_046036, glysoja_046041, glysoja_046047, glysoja_046060, glysoja_046061,
glysoja_046062, glysoja_046068, glysoja_046073, glysoja_046081, glysoja_046107, glysoja_046109, glysoja_046115, glysoja_046135, glysoja_046144, glysoja_046153, glysoja_046155, glysoja_046157, glysoja_046158, glysoja_046163, glysoja_046171, glysoja_046174, glysoja_046185, glysoja_046191, glysoja_046200, glysoja_046202, glysoja_046205, glysoja_046207, glysoja_046209, glysoja_046212, glysoja_046220,
glysoja_046221, glysoja_046226, glysoja_046229, glysoja_046233, glysoja_046236, glysoja_046242, glysoja_046253, glysoja_046256, glysoja_046258, glysoja_046262, glysoja_046265, glysoja_046273, glysoja_046276, glysoja_046287, glysoja_046294, glysoja_046298, glysoja_046301, glysoja_046304, glysoja_046306, glysoja_046330, glysoja_046331, glysoja_046336, glysoja_046337, glysoja_046339, glysoja_046344,
glysoja_046351, glysoja_046356, glysoja_046361, glysoja_046385, glysoja_046386, glysoja_046387, glysoja_046401, glysoja_046404, glysoja_046406, glysoja_046421, glysoja_046426, glysoja_046433, glysoja_046434, glysoja_046439, glysoja_046444, glysoja_046449, glysoja_046459, glysoja_046460, glysoja_046484, glysoja_046485, glysoja_046490, glysoja_046491, glysoja_046492, glysoja_046495, glysoja_046497,
glysoja_046505, glysoja_046507, glysoja_046508, glysoja_046528, glysoja_046531, glysoja_046533, glysoja_046544, glysoja_046549, glysoja_046554, glysoja_046563, glysoja_046564, glysoja_046569, glysoja_046571, glysoja_046579, glysoja_046581, glysoja_046599, glysoja_046600, glysoja_046604, glysoja_046605, glysoja_046615, glysoja_046618, glysoja_046625, glysoja_046630, glysoja_046648, glysoja_046649,
glysoja_046650, glysoja_046651, glysoja_046667, glysoja_046671, glysoja_046676, glysoja_046695, glysoja_046701, glysoja_046709, glysoja_046712, glysoja_046713, glysoja_046714, glysoja_046718, glysoja_046726, glysoja_046727, glysoja_046739, glysoja_046744, glysoja_046747, glysoja_046780, glysoja_046786, glysoja_046789, glysoja_046795, glysoja_046797, glysoja_046804, glysoja_046809, glysoja_046815,
glysoja_046821, glysoja_046830, glysoja_046831, glysoja_046832, glysoja_046843, glysoja_046851, glysoja_046852, glysoja_046859, glysoja_046863, glysoja_046867, glysoja_046870, glysoja_046873, glysoja_046877, glysoja_046879, glysoja_046880, glysoja_046881, glysoja_046890, glysoja_046902, glysoja_046907, glysoja_046911, glysoja_046913, glysoja_046918, glysoja_046920, glysoja_046926, glysoja_046928,
glysoja_046964, glysoja_046975, glysoja_046976, glysoja_046977, glysoja_046980, glysoja_046987, glysoja_046993, glysoja_046995, glysoja_046996, glysoja_046997, glysoja_047002, glysoja_047011, glysoja_047013, glysoja_047015, glysoja_047020, glysoja_047023, glysoja_047025, glysoja_047027, glysoja_047047, glysoja_047054, glysoja_047056, glysoja_047060, glysoja_047067, glysoja_047070, glysoja_047074,
glysoja_047089, glysoja_047090, glysoja_047092, glysoja_047094, glysoja_047099, glysoja_047119, glysoja_047131, glysoja_047145, glysoja_047147, glysoja_047148, glysoja_047153, glysoja_047162, glysoja_047177, glysoja_047189, glysoja_047195, glysoja_047196, glysoja_047201, glysoja_047203, glysoja_047204, glysoja_047207, glysoja_047209, glysoja_047214, glysoja_047216, glysoja_047227, glysoja_047244,
glysoja_047251, glysoja_047253, glysoja_047259, glysoja_047264, glysoja_047266, glysoja_047275, glysoja_047277, glysoja_047280, glysoja_047282, glysoja_047285, glysoja_047289, glysoja_047312, glysoja_047313, glysoja_047323, glysoja_047334, glysoja_047348, glysoja_047350, glysoja_047371, glysoja_047376, glysoja_047382, glysoja_047383, glysoja_047391, glysoja_047392, glysoja_047394, glysoja_047396,
glysoja_047397, glysoja_047398, glysoja_047407, glysoja_047418, glysoja_047424, glysoja_047445, glysoja_047453, glysoja_047460, glysoja_047462, glysoja_047470, glysoja_047471, glysoja_047481, glysoja_047487, glysoja_047494, glysoja_047498, glysoja_047508, glysoja_047518, glysoja_047524, glysoja_047535, glysoja_047541, glysoja_047544, glysoja_047546, glysoja_047550, glysoja_047554, glysoja_047558,
glysoja_047565, glysoja_047569, glysoja_047589, glysoja_047598, glysoja_047599, glysoja_047607, glysoja_047608, glysoja_047617, glysoja_047618, glysoja_047622, glysoja_047625, glysoja_047627, glysoja_047629, glysoja_047644, glysoja_047655, glysoja_047659, glysoja_047663, glysoja_047675, glysoja_047689, glysoja_047698, glysoja_047700, glysoja_047701, glysoja_047707, glysoja_047714, glysoja_047716,
glysoja_047721, glysoja_047723, glysoja_047738, glysoja_047739, glysoja_047743, glysoja_047746, glysoja_047755, glysoja_047762, glysoja_047789, glysoja_047790, glysoja_047793, glysoja_047795, glysoja_047796, glysoja_047797, glysoja_047807, glysoja_047813, glysoja_047817, glysoja_047818, glysoja_047820, glysoja_047821, glysoja_047826, glysoja_047828, glysoja_047831, glysoja_047843, glysoja_047845,
glysoja_047846, glysoja_047852, glysoja_047858, glysoja_047860, glysoja_047863, glysoja_047865, glysoja_047867, glysoja_047868, glysoja_047869, glysoja_047878, glysoja_047882, glysoja_047884, glysoja_047889, glysoja_047900, glysoja_047901, glysoja_047911, glysoja_047919, glysoja_047922, glysoja_047923, glysoja_047936, glysoja_047937, glysoja_047945, glysoja_047951, glysoja_047956, glysoja_047969,
glysoja_047970, glysoja_047971, glysoja_047972, glysoja_047978, glysoja_047979, glysoja_047991, glysoja_047994, glysoja_047995, glysoja_047998, glysoja_048000, glysoja_048004, glysoja_048022, glysoja_048027, glysoja_048028, glysoja_048033, glysoja_048034, glysoja_048035, glysoja_048041, glysoja_048052, glysoja_048059, glysoja_048061, glysoja_048063, glysoja_048066, glysoja_048075, glysoja_048082,
glysoja_048083, glysoja_048095, glysoja_048096, glysoja_048097, glysoja_048098, glysoja_048161, glysoja_048162, glysoja_048163, glysoja_048168, glysoja_048175, glysoja_048183, glysoja_048189, glysoja_048193, glysoja_048201, glysoja_048210, glysoja_048222, glysoja_048230, glysoja_048231, glysoja_048236, glysoja_048237, glysoja_048245, glysoja_048253, glysoja_048260, glysoja_048264, glysoja_048268,
glysoja_048271, glysoja_048272, glysoja_048273, glysoja_048284, glysoja_048292, glysoja_048295, glysoja_048305, glysoja_048318, glysoja_048319, glysoja_048323, glysoja_048325, glysoja_048326, glysoja_048345, glysoja_048349, glysoja_048356, glysoja_048357, glysoja_048358, glysoja_048361, glysoja_048364, glysoja_048367, glysoja_048380, glysoja_048391, glysoja_048411, glysoja_048426, glysoja_048428,
glysoja_048449, glysoja_048451, glysoja_048453, glysoja_048458, glysoja_048459, glysoja_048466, glysoja_048468, glysoja_048473, glysoja_048475, glysoja_048497, glysoja_048503, glysoja_048504, glysoja_048516, glysoja_048519, glysoja_048532, glysoja_048540, glysoja_048552, glysoja_048554, glysoja_048558, glysoja_048561, glysoja_048563, glysoja_048575, glysoja_048585, glysoja_048586, glysoja_048588,
glysoja_048596, glysoja_048601, glysoja_048604, glysoja_048605, glysoja_048607, glysoja_048630, glysoja_048632, glysoja_048635, glysoja_048638, glysoja_048639, glysoja_048643, glysoja_048651, glysoja_048664, glysoja_048676, glysoja_048686, glysoja_048692, glysoja_048698, glysoja_048699, glysoja_048700, glysoja_048707, glysoja_048710, glysoja_048713, glysoja_048730, glysoja_048732, glysoja_048747,
glysoja_048755, glysoja_048758, glysoja_048766, glysoja_048767, glysoja_048769, glysoja_048772, glysoja_048773, glysoja_048775, glysoja_048779, glysoja_048780, glysoja_048784, glysoja_048795, glysoja_048796, glysoja_048802, glysoja_048806, glysoja_048810, glysoja_048819, glysoja_048820, glysoja_048821, glysoja_048827, glysoja_048834, glysoja_048870, glysoja_048875, glysoja_048879, glysoja_048884,
glysoja_048888, glysoja_048889, glysoja_048895, glysoja_048908, glysoja_048910, glysoja_048916, glysoja_048930, glysoja_048934, glysoja_048938, glysoja_048942, glysoja_048954, glysoja_048955, glysoja_048956, glysoja_048979, glysoja_048981, glysoja_048982, glysoja_048985, glysoja_048986, glysoja_048991, glysoja_049024, glysoja_049032, glysoja_049033, glysoja_049041, glysoja_049042, glysoja_049054,
glysoja_049068, glysoja_049071, glysoja_049086, glysoja_049093, glysoja_049096, glysoja_049101, glysoja_049112, glysoja_049114, glysoja_049123, glysoja_049127, glysoja_049136, glysoja_049137, glysoja_049144, glysoja_049145, glysoja_049148, glysoja_049159, glysoja_049164, glysoja_049175, glysoja_049177, glysoja_049184, glysoja_049192, glysoja_049199, glysoja_049207, glysoja_049233, glysoja_049247,
glysoja_049255, glysoja_049265, glysoja_049266, glysoja_049267, glysoja_049269, glysoja_049272, glysoja_049289, glysoja_049295, glysoja_049298, glysoja_049301, glysoja_049302, glysoja_049311, glysoja_049324, glysoja_049325, glysoja_049326, glysoja_049330, glysoja_049336, glysoja_049339, glysoja_049340, glysoja_049348, glysoja_049351, glysoja_049362, glysoja_049365, glysoja_049384, glysoja_049394,
glysoja_049398, glysoja_049418, glysoja_049419, glysoja_049422, glysoja_049433, glysoja_049434, glysoja_049441, glysoja_049458, glysoja_049462, glysoja_049463, glysoja_049467, glysoja_049468, glysoja_049489, glysoja_049497, glysoja_049523, glysoja_049530, glysoja_049534, glysoja_049536, glysoja_049548, glysoja_049559, glysoja_049563, glysoja_049570, glysoja_049585, glysoja_049590, glysoja_049598,
glysoja_049615, glysoja_049616, glysoja_049622, glysoja_049629, glysoja_049636, glysoja_049649, glysoja_049654, glysoja_049662, glysoja_049667, glysoja_049675, glysoja_049677, glysoja_049681, glysoja_049688, glysoja_049692, glysoja_049701, glysoja_049702, glysoja_049704, glysoja_049706, glysoja_049707, glysoja_049710, glysoja_049718, glysoja_049736, glysoja_049743, glysoja_049744, glysoja_049746,
glysoja_049747, glysoja_049770, glysoja_049773, glysoja_049776, glysoja_049780, glysoja_049783, glysoja_049786, glysoja_049797, glysoja_049798, glysoja_049806, glysoja_049807, glysoja_049826, glysoja_049831, glysoja_049837, glysoja_049838, glysoja_049841, glysoja_049842, glysoja_049852, glysoja_049855, glysoja_049866, glysoja_049867, glysoja_049874, glysoja_049875, glysoja_049889, glysoja_049891,
glysoja_049898, glysoja_049906, glysoja_049918, glysoja_049920, glysoja_049925, glysoja_049928, glysoja_049929, glysoja_049931, glysoja_049937, glysoja_049938, glysoja_049951, glysoja_049953, glysoja_049954, glysoja_049973, glysoja_049977, glysoja_049990, glysoja_049992, glysoja_049996, glysoja_049999, glysoja_050003, glysoja_050033, glysoja_050043, glysoja_050044, glysoja_050072, glysoja_050073,
glysoja_050088, glysoja_050094, glysoja_050097, glysoja_050098, glysoja_050099, glysoja_050105, glysoja_050107, glysoja_050112, glysoja_050122, glysoja_050129, glysoja_050130, glysoja_050141, glysoja_050142, glysoja_050151, glysoja_050152, glysoja_050198, glysoja_050202, glysoja_050204, glysoja_050214, glysoja_050218, glysoja_050225, glysoja_050228, glysoja_050230, glysoja_050238, glysoja_050240,
glysoja_050242, glysoja_050244, glysoja_050249, glysoja_050255, glysoja_050257, glysoja_050261, glysoja_050263, glysoja_050265, glysoja_050268, glysoja_050278, glysoja_050288, glysoja_050292, glysoja_050294, glysoja_050300, glysoja_050315, glysoja_050327, glysoja_050332, glysoja_050336, glysoja_050340, glysoja_050355, glysoja_050364, glysoja_050383, glysoja_050394, glysoja_050397
